Organism: Laccaria bicolor S238N-H82. Proteins placed by automatic annotation (unreviewed entries).

Other members. Genes: LACBIDRAFT_317289 (B0D4U8)

Pathway: GDP-L-fucose biosynthesis via de novo pathway (nucleotide-sugar biosynthesis) in Laccaria bicolor S238N-H82.
